Organism: Stratiformator vulcanicus. Proteins placed by automatic annotation (unreviewed entries).

Sub-pathway: 1-deoxy-D-xylulose 5-phosphate from D-glyceraldehyde 3-phosphate and pyruvate
Step 1 of 1: 1-deoxy-D-xylulose-5-phosphate synthase (EC 2.2.1.7). Genes: dxs (Pan189_34940, A0A517R5E6)
  D-glyceraldehyde 3-phosphate + pyruvate + H(+) = 1-deoxy-D-xylulose 5-phosphate + CO2 [RHEA:12605]

Pathway: 1-deoxy-D-xylulose 5-phosphate biosynthesis (metabolic intermediate biosynthesis) in Stratiformator vulcanicus.
